EIF5A hypusination in Onychostoma macrolepis

Class: Protein modification. Proteins placed by automatic annotation (unreviewed entries).

Member: deoxyhypusine monooxygenase (EC 1.14.99.29). Genes: DOHH (G5714_009327, A0A7J6CU59)
  [eIF5A protein]-deoxyhypusine + AH2 + O2 = [eIF5A protein]-hypusine + A + H2O [RHEA:14101]
